Fatty acid biosynthesis - Cyprinodon tularosa (White Sands pupfish)
KEGG pathway ctul00061
Organism: Cyprinodon tularosa (White Sands pupfish) (Eukaryotes > Animals > Fishes > other Teleostei)
Projected from a reference pathway through KEGG orthologs, so not all of it need apply to this organism.
Class: Metabolism > Lipid metabolism

## Fatty acid biosynthesis, elongation (module M00083, complete in this genome)
(1) Acetyl-[acyl-carrier protein] + Malonyl-[acyl-carrier protein] => Acetoacetyl-[acp]. Acetyl-[acyl-carrier protein] + Malonyl-[acyl-carrier protein] <=> Acetoacetyl-[acp] + CO2 + Acyl-carrier protein (R04355, EC 2.3.1.179, 2.3.1.85). Catalysed by fatty acid synthase, animal type: fasn (119796109); 3-oxoacyl-[acyl-carrier-protein] synthase II: oxsm (119777444).
(2) Acetoacetyl-[acp] <=> (3R)-3-Hydroxybutanoyl-[acyl-carrier protein]. (3R)-3-Hydroxybutanoyl-[acyl-carrier protein] + NADP+ <=> Acetoacetyl-[acp] + NADPH + H+ (R04533, EC 2.3.1.85, 1.1.1.-). Catalysed by fatty acid synthase, animal type: fasn; carbonyl reductase 4 / 3-oxoacyl-[acyl-carrier protein] reductase beta subunit: cbr4 (119779374).
(3) (3R)-3-Hydroxybutanoyl-[acyl-carrier protein] <=> But-2-enoyl-[acyl-carrier protein]. (3R)-3-Hydroxybutanoyl-[acyl-carrier protein] <=> But-2-enoyl-[acyl-carrier protein] + H2O (R04428, EC 2.3.1.85, 4.2.1.-). Catalysed by fatty acid synthase, animal type: fasn; 3-hydroxyacyl-thioester dehydratase, animal type: 119790336.
(4) But-2-enoyl-[acyl-carrier protein] <=> Butyryl-[acp]. Butyryl-[acp] + NADP+ <=> But-2-enoyl-[acyl-carrier protein] + NADPH + H+ (R04430, EC 2.3.1.85, 1.3.1.-). Catalysed by fatty acid synthase, animal type: fasn; mitochondrial enoyl-[acyl-carrier protein] reductase / trans-2-enoyl-CoA reductase: mecr (119797867).
(5) Butyryl-[acp] + Malonyl-[acyl-carrier protein] => 3-Oxohexanoyl-[acp]. Butyryl-[acp] + Malonyl-[acyl-carrier protein] <=> 3-Oxohexanoyl-[acp] + CO2 + Acyl-carrier protein (R04952, EC 2.3.1.179, 2.3.1.85). Catalysed by fatty acid synthase, animal type: fasn; 3-oxoacyl-[acyl-carrier-protein] synthase II: oxsm.
(6) 3-Oxohexanoyl-[acp] <=> (3R)-3-Hydroxyhexanoyl-[acyl-carrier protein]. (3R)-3-Hydroxyhexanoyl-[acyl-carrier protein] + NADP+ <=> 3-Oxohexanoyl-[acp] + NADPH + H+ (R04953, EC 2.3.1.85, 1.1.1.-). Catalysed by fatty acid synthase, animal type: fasn; carbonyl reductase 4 / 3-oxoacyl-[acyl-carrier protein] reductase beta subunit: cbr4.
(7) (3R)-3-Hydroxyhexanoyl-[acyl-carrier protein] <=> trans-Hex-2-enoyl-[acp]. (3R)-3-Hydroxyhexanoyl-[acyl-carrier protein] <=> trans-Hex-2-enoyl-[acp] + H2O (R04954, EC 2.3.1.85, 4.2.1.-). Catalysed by fatty acid synthase, animal type: fasn; 3-hydroxyacyl-thioester dehydratase, animal type: 119790336.
(8) trans-Hex-2-enoyl-[acp] <=> Hexanoyl-[acp]. Hexanoyl-[acp] + NADP+ <=> trans-Hex-2-enoyl-[acp] + NADPH + H+ (R04956, EC 2.3.1.85, 1.3.1.-). Catalysed by fatty acid synthase, animal type: fasn; mitochondrial enoyl-[acyl-carrier protein] reductase / trans-2-enoyl-CoA reductase: mecr.
(9) Hexanoyl-[acp] + Malonyl-[acyl-carrier protein] => 3-Oxooctanoyl-[acp]. Hexanoyl-[acp] + Malonyl-[acyl-carrier protein] <=> 3-Oxooctanoyl-[acp] + CO2 + Acyl-carrier protein (R04957, EC 2.3.1.179, 2.3.1.85). Catalysed by fatty acid synthase, animal type: fasn; 3-oxoacyl-[acyl-carrier-protein] synthase II: oxsm.
(10) 3-Oxooctanoyl-[acp] <=> (3R)-3-Hydroxyoctanoyl-[acyl-carrier protein]. (3R)-3-Hydroxyoctanoyl-[acyl-carrier protein] + NADP+ <=> 3-Oxooctanoyl-[acp] + NADPH + H+ (R04536, EC 2.3.1.85, 1.1.1.-). Catalysed by fatty acid synthase, animal type: fasn; carbonyl reductase 4 / 3-oxoacyl-[acyl-carrier protein] reductase beta subunit: cbr4.
(11) (3R)-3-Hydroxyoctanoyl-[acyl-carrier protein] <=> trans-Oct-2-enoyl-[acp]. (3R)-3-Hydroxyoctanoyl-[acyl-carrier protein] <=> trans-Oct-2-enoyl-[acp] + H2O (R04537, EC 2.3.1.85, 4.2.1.-). Catalysed by fatty acid synthase, animal type: fasn; 3-hydroxyacyl-thioester dehydratase, animal type: 119790336.
(12) trans-Oct-2-enoyl-[acp] <=> Octanoyl-[acp]. Octanoyl-[acp] + NADP+ <=> trans-Oct-2-enoyl-[acp] + NADPH + H+ (R04959, EC 2.3.1.85, 1.3.1.-). Catalysed by fatty acid synthase, animal type: fasn; mitochondrial enoyl-[acyl-carrier protein] reductase / trans-2-enoyl-CoA reductase: mecr.
(13) Octanoyl-[acp] + Malonyl-[acyl-carrier protein] => 3-Oxodecanoyl-[acp]. Octanoyl-[acp] + Malonyl-[acyl-carrier protein] <=> 3-Oxodecanoyl-[acp] + CO2 + Acyl-carrier protein (R04960, EC 2.3.1.179, 2.3.1.85). Catalysed by fatty acid synthase, animal type: fasn; 3-oxoacyl-[acyl-carrier-protein] synthase II: oxsm.
(14) 3-Oxodecanoyl-[acp] <=> (3R)-3-Hydroxydecanoyl-[acyl-carrier protein]. (3R)-3-Hydroxydecanoyl-[acyl-carrier protein] + NADP+ <=> 3-Oxodecanoyl-[acp] + NADPH (R04534, EC 2.3.1.85, 1.1.1.-). Catalysed by fatty acid synthase, animal type: fasn; carbonyl reductase 4 / 3-oxoacyl-[acyl-carrier protein] reductase beta subunit: cbr4.
(15) (3R)-3-Hydroxydecanoyl-[acyl-carrier protein] <=> trans-Dec-2-enoyl-[acp]. (3R)-3-Hydroxydecanoyl-[acyl-carrier protein] <=> trans-Dec-2-enoyl-[acp] + H2O (R04535, EC 2.3.1.85, 4.2.1.-). Catalysed by fatty acid synthase, animal type: fasn; 3-hydroxyacyl-thioester dehydratase, animal type: 119790336.
(16) trans-Dec-2-enoyl-[acp] <=> Decanoyl-[acp]. Decanoyl-[acp] + NADP+ <=> trans-Dec-2-enoyl-[acp] + NADPH + H+ (R04962, EC 2.3.1.85, 1.3.1.-). Catalysed by fatty acid synthase, animal type: fasn; mitochondrial enoyl-[acyl-carrier protein] reductase / trans-2-enoyl-CoA reductase: mecr.
(17) Decanoyl-[acp] + Malonyl-[acyl-carrier protein] => 3-Oxododecanoyl-[acp]. Decanoyl-[acp] + Malonyl-[acyl-carrier protein] <=> 3-Oxododecanoyl-[acp] + CO2 + Acyl-carrier protein (R04963, EC 2.3.1.179, 2.3.1.85). Catalysed by fatty acid synthase, animal type: fasn; 3-oxoacyl-[acyl-carrier-protein] synthase II: oxsm.
(18) 3-Oxododecanoyl-[acp] <=> (3R)-3-Hydroxydodecanoyl-[acyl-carrier protein]. (3R)-3-Hydroxydodecanoyl-[acyl-carrier protein] + NADP+ <=> 3-Oxododecanoyl-[acp] + NADPH + H+ (R04964, EC 2.3.1.85, 1.1.1.-). Catalysed by fatty acid synthase, animal type: fasn; carbonyl reductase 4 / 3-oxoacyl-[acyl-carrier protein] reductase beta subunit: cbr4.
(19) (3R)-3-Hydroxydodecanoyl-[acyl-carrier protein] <=> trans-Dodec-2-enoyl-[acp]. (3R)-3-Hydroxydodecanoyl-[acyl-carrier protein] <=> trans-Dodec-2-enoyl-[acp] + H2O (R04965, EC 2.3.1.85, 4.2.1.-). Catalysed by fatty acid synthase, animal type: fasn; 3-hydroxyacyl-thioester dehydratase, animal type: 119790336.
(20) trans-Dodec-2-enoyl-[acp] <=> Dodecanoyl-[acyl-carrier protein]. Dodecanoyl-[acyl-carrier protein] + NADP+ <=> trans-Dodec-2-enoyl-[acp] + NADPH + H+ (R04725, EC 2.3.1.85, 1.3.1.-). Catalysed by fatty acid synthase, animal type: fasn; mitochondrial enoyl-[acyl-carrier protein] reductase / trans-2-enoyl-CoA reductase: mecr.
(21) Dodecanoyl-[acyl-carrier protein] + Malonyl-[acyl-carrier protein] => 3-Oxotetradecanoyl-[acp]. Dodecanoyl-[acyl-carrier protein] + Malonyl-[acyl-carrier protein] <=> 3-Oxotetradecanoyl-[acp] + CO2 + Acyl-carrier protein (R04726, EC 2.3.1.179, 2.3.1.85). Catalysed by fatty acid synthase, animal type: fasn; 3-oxoacyl-[acyl-carrier-protein] synthase II: oxsm.
(22) 3-Oxotetradecanoyl-[acp] <=> (3R)-3-Hydroxytetradecanoyl-[acyl-carrier protein]. (3R)-3-Hydroxytetradecanoyl-[acyl-carrier protein] + NADP+ <=> 3-Oxotetradecanoyl-[acp] + NADPH + H+ (R04566, EC 2.3.1.85, 1.1.1.-). Catalysed by fatty acid synthase, animal type: fasn; carbonyl reductase 4 / 3-oxoacyl-[acyl-carrier protein] reductase beta subunit: cbr4.
(23) (3R)-3-Hydroxytetradecanoyl-[acyl-carrier protein] <=> trans-Tetradec-2-enoyl-[acp]. (3R)-3-Hydroxytetradecanoyl-[acyl-carrier protein] <=> trans-Tetradec-2-enoyl-[acp] + H2O (R04568, EC 2.3.1.85, 4.2.1.-). Catalysed by fatty acid synthase, animal type: fasn; 3-hydroxyacyl-thioester dehydratase, animal type: 119790336.
(24) trans-Tetradec-2-enoyl-[acp] <=> Tetradecanoyl-[acp]. Tetradecanoyl-[acp] + NADP+ <=> trans-Tetradec-2-enoyl-[acp] + NADPH + H+ (R04967, EC 2.3.1.85, 1.3.1.-). Catalysed by fatty acid synthase, animal type: fasn; mitochondrial enoyl-[acyl-carrier protein] reductase / trans-2-enoyl-CoA reductase: mecr.
(25) Tetradecanoyl-[acp] + Malonyl-[acyl-carrier protein] => 3-Oxohexadecanoyl-[acp]. Tetradecanoyl-[acp] + Malonyl-[acyl-carrier protein] <=> 3-Oxohexadecanoyl-[acp] + CO2 + Acyl-carrier protein (R04968, EC 2.3.1.179, 2.3.1.85). Catalysed by fatty acid synthase, animal type: fasn; 3-oxoacyl-[acyl-carrier-protein] synthase II: oxsm.
(26) 3-Oxohexadecanoyl-[acp] <=> (3R)-3-Hydroxypalmitoyl-[acyl-carrier protein]. (3R)-3-Hydroxypalmitoyl-[acyl-carrier protein] + NADP+ <=> 3-Oxohexadecanoyl-[acp] + NADPH + H+ (R04543, EC 2.3.1.85, 1.1.1.-). Catalysed by fatty acid synthase, animal type: fasn; carbonyl reductase 4 / 3-oxoacyl-[acyl-carrier protein] reductase beta subunit: cbr4.
(27) (3R)-3-Hydroxypalmitoyl-[acyl-carrier protein] <=> trans-Hexadec-2-enoyl-[acp]. (3R)-3-Hydroxypalmitoyl-[acyl-carrier protein] <=> trans-Hexadec-2-enoyl-[acp] + H2O (R04544, EC 2.3.1.85, 4.2.1.-). Catalysed by fatty acid synthase, animal type: fasn; 3-hydroxyacyl-thioester dehydratase, animal type: 119790336.
(28) trans-Hexadec-2-enoyl-[acp] <=> Hexadecanoyl-[acp]. Hexadecanoyl-[acp] + NADP+ <=> trans-Hexadec-2-enoyl-[acp] + NADPH + H+ (R04970, EC 2.3.1.85, 1.3.1.-). Catalysed by fatty acid synthase, animal type: fasn; mitochondrial enoyl-[acyl-carrier protein] reductase / trans-2-enoyl-CoA reductase: mecr.

## Fatty acid biosynthesis, initiation (module M00082, complete in this genome)
(1) Acetyl-CoA <=> Malonyl-CoA. ATP + Acetyl-CoA + HCO3- <=> ADP + Orthophosphate + Malonyl-CoA (R00742, EC 6.4.1.2). Catalysed by acetyl-CoA carboxylase / biotin carboxylase 2: acacb (119786620); acetyl-CoA carboxylase / biotin carboxylase 1: acaca (119786094).
(2) Malonyl-CoA => Malonyl-[acyl-carrier protein]. Malonyl-CoA + Acyl-carrier protein <=> CoA + Malonyl-[acyl-carrier protein] (R01626, EC 2.3.1.39, 2.3.1.85). Catalysed by [acyl-carrier-protein] S-malonyltransferase: mcat (119789323); fatty acid synthase, animal type: fasn.
(3) From the substrate of step 1: Acetyl-CoA => Acetyl-[acyl-carrier protein]. Acetyl-CoA + Acyl-carrier protein <=> CoA + Acetyl-[acyl-carrier protein] (R01624, EC 2.3.1.85). Catalysed by fatty acid synthase, animal type: fasn.
(4) Acetyl-[acyl-carrier protein] + Malonyl-[acyl-carrier protein] => Acetoacetyl-[acp]. Reaction R04355 (fasn, oxsm), as in step 1 of module M00083.

## Further reactions
Hexadecanoic acid => Palmitoyl-CoA. ATP + Hexadecanoic acid + CoA <=> AMP + Palmitoyl-CoA + Diphosphate (R01280, EC 6.2.1.3). Catalysed by long-chain-fatty-acid---CoA ligase: acsl3a (119775225), acsl3b (119778725), acsl4a (119778745), acsl2 (119783994), acsl5 (119791110), 119794103, acsl1a (119796261), acsl6 (119797652); long-chain-fatty-acid---CoA ligase: acsbg2 (119781802), 119792887.
Acyl-[acyl-carrier protein] + Malonyl-[acyl-carrier protein] => 3-Oxoacyl-[acyl-carrier protein]. Acyl-[acyl-carrier protein] + Malonyl-[acyl-carrier protein] <=> 3-Oxoacyl-[acyl-carrier protein] + CO2 + Acyl-carrier protein (R02768, EC 2.3.1.179). Catalysed by 3-oxoacyl-[acyl-carrier-protein] synthase II: oxsm.
3-Oxoacyl-[acyl-carrier protein] <=> (3R)-3-Hydroxyacyl-[acyl-carrier protein]. (3R)-3-Hydroxyacyl-[acyl-carrier protein] + NADP+ <=> 3-Oxoacyl-[acyl-carrier protein] + NADPH + H+ (R02767, EC 1.1.1.-). Catalysed by carbonyl reductase 4 / 3-oxoacyl-[acyl-carrier protein] reductase beta subunit: cbr4.
(3R)-3-Hydroxyacyl-[acyl-carrier protein] <=> trans-2,3-Dehydroacyl-[acyl-carrier protein]. (3R)-3-Hydroxyacyl-[acyl-carrier protein] <=> trans-2,3-Dehydroacyl-[acyl-carrier protein] + H2O (R10208, EC 4.2.1.-). Catalysed by 3-hydroxyacyl-thioester dehydratase, animal type: 119790336.
trans-2,3-Dehydroacyl-[acyl-carrier protein] <=> Acyl-[acyl-carrier protein]. Acyl-[acyl-carrier protein] + NADP+ <=> trans-2,3-Dehydroacyl-[acyl-carrier protein] + NADPH + H+ (R01404, EC 1.3.1.-). Catalysed by fatty acid synthase, animal type: fasn; mitochondrial enoyl-[acyl-carrier protein] reductase / trans-2-enoyl-CoA reductase: mecr.
Hexadecanoyl-[acp] + Malonyl-[acyl-carrier protein] => 3-Oxostearoyl-[acp]. Hexadecanoyl-[acp] + Malonyl-[acyl-carrier protein] <=> 3-Oxostearoyl-[acp] + Acyl-carrier protein + CO2 (R07762, EC 2.3.1.179). Catalysed by 3-oxoacyl-[acyl-carrier-protein] synthase II: oxsm.
Octanoyl-[acp] => Octanoic acid. Octanoyl-[acp] + H2O <=> Acyl-carrier protein + Octanoic acid (R08157, EC 3.1.2.21). Catalysed by medium-chain acyl-[acyl-carrier-protein] hydrolase: olah (119771383).
Decanoyl-[acp] => Decanoic acid. Decanoyl-[acp] + H2O <=> Acyl-carrier protein + Decanoic acid (R08158, EC 3.1.2.21). Catalysed by medium-chain acyl-[acyl-carrier-protein] hydrolase: olah.
Dodecanoyl-[acyl-carrier protein] => Dodecanoic acid. Dodecanoyl-[acyl-carrier protein] + H2O <=> Acyl-carrier protein + Dodecanoic acid (R04014, EC 3.1.2.21). Catalysed by medium-chain acyl-[acyl-carrier-protein] hydrolase: olah.
Tetradecanoyl-[acp] => Tetradecanoic acid. Tetradecanoyl-[acp] + H2O <=> Acyl-carrier protein + Tetradecanoic acid (R08159, EC 3.1.2.14). Catalysed by fatty acid synthase, animal type: fasn.
Hexadecanoyl-[acp] => Hexadecanoic acid. Hexadecanoyl-[acp] + H2O <=> Acyl-carrier protein + Hexadecanoic acid (R01706, EC 2.3.1.85). Catalysed by fatty acid synthase, animal type: fasn.
Malonyl-CoA + Acetyl-CoA => Long-chain fatty acid. Acetyl-CoA + n Malonyl-CoA + 2n NADPH + 2n H+ <=> Long-chain fatty acid + n CO2 + 2n NADP+ + (n+1) CoA + n H2O (R05188, EC 2.3.1.85). Catalysed by fatty acid synthase, animal type: fasn.
Long-chain fatty acid => Long-chain acyl-CoA. ATP + Long-chain fatty acid + CoA <=> AMP + Diphosphate + Long-chain acyl-CoA (R00390, EC 6.2.1.3). Catalysed by long-chain-fatty-acid---CoA ligase: acsl3a, acsl3b, acsl4a, acsl2, acsl5, 119794103, acsl1a, acsl6; long-chain-fatty-acid---CoA ligase: acsbg2, 119792887.
Malonate => Malonyl-CoA. ATP + Malonate + CoA <=> AMP + Diphosphate + Malonyl-CoA (R12300, EC 6.2.1.76, 6.2.1.-). Catalysed by malonyl-CoA/methylmalonyl-CoA synthetase: acsf3 (119782778).
Long-chain acyl-[acyl-carrier protein] => Long-chain fatty acid. Long-chain acyl-[acyl-carrier protein] + H2O <=> Acyl-carrier protein + Long-chain fatty acid (R12329, EC 3.1.2.21). Catalysed by medium-chain acyl-[acyl-carrier-protein] hydrolase: olah.

## Other genes on the map
hsd17b8 (119795054): estradiol 17-beta-dehydrogenase 8 [K13370; EC 1.1.1.62, 1.1.1.239]

## Modules complete in this genome
beta-Oxidation, acyl-CoA synthesis (M00086)
Fatty acid biosynthesis, initiation (M00082)
Fatty acid biosynthesis, elongation (M00083)
Fatty acid biosynthesis in mitochondria, animals (M00873)
